Pentose phosphate pathway in Bradyrhizobium commune

Class: Carbohydrate degradation. Proteins placed by automatic annotation (unreviewed entries).

Sub-pathway: D-ribose 5-phosphate from D-ribulose 5-phosphate (non-oxidative stage)
Step 1 of 1: ribose-5-phosphate isomerase (EC 5.3.1.6). Genes: rpiA (IC761_22350, A0A7S9GY00)
  aldehydo-D-ribose 5-phosphate = D-ribulose 5-phosphate [RHEA:14657]

Sub-pathway: D-glyceraldehyde 3-phosphate and beta-D-fructose 6-phosphate from D-ribose 5-phosphate and D-xylulose 5-phosphate (non-oxidative stage)
Step 2 of 3: transaldolase (EC 2.2.1.2). Genes: tal (IC761_08150, A0A7S9DA44)
  D-sedoheptulose 7-phosphate + D-glyceraldehyde 3-phosphate = D-erythrose 4-phosphate + beta-D-fructose 6-phosphate [RHEA:17053]

Sub-pathway: D-ribulose 5-phosphate from D-glucose 6-phosphate (oxidative stage)
Step 1 of 3: glucose-6-phosphate dehydrogenase (NADP(+)) (EC 1.1.1.49); glucose-6-phosphate dehydrogenase [NAD(P)(+)] (EC 1.1.1.363). Genes: zwf (IC761_08140, A0A7S9D8L8)
  D-glucose 6-phosphate + NADP(+) = 6-phospho-D-glucono-1,5-lactone + NADPH + H(+) [RHEA:15841]
Step 2 of 3: 6-phosphogluconolactonase (EC 3.1.1.31). Genes: pgl (IC761_08135, A0A7S9H1P2)
  6-phospho-D-glucono-1,5-lactone + H2O = 6-phospho-D-gluconate + H(+) [RHEA:12556]

Not placed at a step:
Other members. Genes: gnd (IC761_08145, A0A7S9D913)
